# Cytoskeleton organisation > microtubular network > alpha-beta-Tubulin heterodimer

Organism: Elaeis guineensis
Source: MapMan bin assignment (PLAZA 5.0)

Cytoskeleton organisation > microtubular network > alpha-beta-Tubulin heterodimer > component alpha-Tubulin (7):
p5.00_sc00011_p0102, p5.00_sc00027_p0163, p5.00_sc00029_p0048, p5.00_sc00030_p0087, p5.00_sc00049_p0034, p5.00_sc00123_p0044, p5.00_sc00136_p0059

Identifier: 20.1.1
Parent bin: Cytoskeleton organisation > microtubular network
Child terms with annotated genes: Cytoskeleton organisation > microtubular network > alpha-beta-Tubulin heterodimer > component alpha-Tubulin (7)
